Protein export - Marixanthomonas sp. SCSIO 43207
KEGG pathway marx03060
Organism: Marixanthomonas sp. SCSIO 43207 (Prokaryotes > Bacteria > Bacteroidota > Marixanthomonas)
Derived from the reference map by orthology, which does not show that the pathway is active here.
Class: Genetic Information Processing > Folding, sorting and degradation

[Genes]
- secY (INR76_07285): preprotein translocase subunit SecY [K03076]
- secE (INR76_08400): preprotein translocase subunit SecE [K03073]
- secG (INR76_02235): preprotein translocase subunit SecG [K03075]
- secDF (INR76_07520): protein translocase subunit SecDF [K12257]
- yajC (INR76_13045): preprotein translocase subunit YajC [K03210]
- yidC (INR76_13525): membrane protein insertase YidC [K03217]
- secA (INR76_00390): preprotein translocase subunit SecA [K03070; EC 7.4.2.8]
- ffh (INR76_07450): signal recognition particle protein [K03106; EC 3.6.5.4]
- ffs (INR76_13280): signal recognition particle sRNA small type [K01983]
- ftsY (INR76_08640): signal recognition particle-docking protein FtsY [K03110]
- INR76_01250: twin-arginine translocase TatA/TatE family subunit [K03116]
- tatA (INR76_04020): twin-arginine translocase TatA/TatE family subunit [K03116]
- tatC (INR76_08830): twin-arginine translocase subunit TatC [K03118]
- lepB (INR76_08980): signal peptidase I [K03100; EC 3.4.21.89]
- INR76_04745: lipoprotein signal peptidase [K03101; EC 3.4.23.36]
